A KEGG organism pathway
Organism: Natator depressus (flatback sea turtle) (Eukaryotes > Animals > Reptiles > Testudines)
The steps and any description are KEGG's general ones. This genome's genes are matched to them by orthology.
Only part of this genome's gene assignments is listed here.

[Interactions and regulation (reference wiring, genes placed by orthology)]
- PEX1 is linked to PEX6 (relation type not given).
- PEX6 is linked to PEX26 (relation type not given).
- PEX7 is linked to PEX5/PEX5L (relation type not given).
- PEX5/PEX5L is linked to PEX14 (relation type not given).
- PEX13 is linked to PEX14 (relation type not given).

[Genes]
- IDH2 (141995450): isocitrate dehydrogenase [K00031; EC 1.1.1.42]
- IDH1 (141996169): isocitrate dehydrogenase [K00031; EC 1.1.1.42]
- XDH (141985233): xanthine dehydrogenase/oxidase [K00106; EC 1.17.1.4, 1.17.3.2]
- ACOX3 (141986807): acyl-CoA oxidase [K00232; EC 1.3.3.6]
- ACOX1 (141998908): acyl-CoA oxidase [K00232; EC 1.3.3.6]
- DDO (141984826): D-aspartate oxidase [K00272; EC 1.4.3.1]
- DAO (141999254): D-amino-acid oxidase [K00273; EC 1.4.3.3]
- PIPOX (142000441): sarcosine oxidase / L-pipecolate oxidase [K00306; EC 1.5.3.1, 1.5.3.7]
- PHYH (141987420): phytanoyl-CoA hydroxylase [K00477; EC 1.14.11.18]
- CRAT (141999705): carnitine O-acetyltransferase [K00624; EC 2.3.1.7]
- GNPAT (141985070): glyceronephosphate O-acyltransferase [K00649; EC 2.3.1.42]
- BAAT (141987785): bile acid-CoA:amino acid N-acyltransferase [K00659; EC 2.3.1.65, 3.1.2.27, 3.1.2.2]
- 141988710: bile acid-CoA:amino acid N-acyltransferase [K00659; EC 2.3.1.65, 3.1.2.27, 3.1.2.2]
- AGPS (141996016): alkyldihydroxyacetonephosphate synthase [K00803; EC 2.5.1.26]
- AGXT (141994138): alanine-glyoxylate transaminase / serine-glyoxylate transaminase / serine-pyruvate transaminase [K00830; EC 2.6.1.44, 2.6.1.45, 2.6.1.51]
- MVK (141999573): mevalonate kinase [K00869; EC 2.7.1.36]
- MLYCD (141996648): malonyl-CoA decarboxylase [K01578; EC 4.1.1.9]
- HMGCL (141974701): hydroxymethylglutaryl-CoA lyase [K01640; EC 4.1.3.4]
- HMGCLL1 (141984651): hydroxymethylglutaryl-CoA lyase [K01640; EC 4.1.3.4]
- AMACR (141987252): alpha-methylacyl-CoA racemase [K01796; EC 5.1.99.4]
- ACSL1 (141986588): long-chain-fatty-acid---CoA ligase [K01897; EC 6.2.1.3]
- ACSL5 (141991727): long-chain-fatty-acid---CoA ligase [K01897; EC 6.2.1.3]
- ACSL6 (141991972): long-chain-fatty-acid---CoA ligase [K01897; EC 6.2.1.3]
- ACSL4 (141993150): long-chain-fatty-acid---CoA ligase [K01897; EC 6.2.1.3]
- ACSL3 (141994005): long-chain-fatty-acid---CoA ligase [K01897; EC 6.2.1.3]
- NUDT12 (141987516): NAD+ diphosphatase [K03426; EC 3.6.1.22]
- NUDT13 (141991012): NAD+ diphosphatase [K03426; EC 3.6.1.22]
- CAT (141989035): catalase [K03781; EC 1.11.1.6]
- SOD2 (141985022): superoxide dismutase, Fe-Mn family [K04564; EC 1.15.1.1]
- SOD1 (141998154): superoxide dismutase, Cu-Zn family [K04565; EC 1.15.1.1]
- ABCD2 (141980808): ATP-binding cassette, subfamily D (ALD), member 2 [K05676; EC 7.6.2.4]
- ABCD3 (141992346): ATP-binding cassette, subfamily D (ALD), member 3 [K05677; EC 7.6.2.4]
- ABCD4 (141989362): ATP-binding cassette, subfamily D (ALD), member 4 [K05678; EC 7.6.2.8]
- CROT (141983173): carnitine O-octanoyltransferase [K05940; EC 2.3.1.137]
- PEX2 (141982276): peroxin-2 [K06664; EC 2.3.2.27, 2.3.2.36]
- ACAA1 (141983333): acetyl-CoA acyltransferase 1 [K07513; EC 2.3.1.16]
- EHHADH (141994078): enoyl-CoA hydratase / 3-hydroxyacyl-CoA dehydrogenase / 3,2-trans-enoyl-CoA isomerase [K07514; EC 4.2.1.17, 1.1.1.35, 5.3.3.8]
- PECR (141995529): peroxisomal trans-2-enoyl-CoA reductase [K07753; EC 1.3.1.38]
- EPHX2 (141983734): soluble epoxide hydrolase / lipid-phosphate phosphatase [K08726; EC 3.3.2.10, 3.1.3.76]
- SLC27A5 (141976248): solute carrier family 27 (fatty acid transporter), member 2 [K08746; EC 6.2.1.-, 6.2.1.3]
- SLC27A2 (141995296): solute carrier family 27 (fatty acid transporter), member 2 [K08746; EC 6.2.1.-, 6.2.1.3]
- SCP2 (141992518): sterol carrier protein 2 [K08764; EC 2.3.1.176]
- ACOX2 (141990344): 3alpha,7alpha,12alpha-trihydroxy-5beta-cholestanoyl-CoA 24-hydroxylase [K10214; EC 1.17.99.3]
- PRDX5 (141990549): peroxiredoxin 5 [K11187; EC 1.11.1.24]
- HAO1 (141984247): (S)-2-hydroxy-acid oxidase [K11517; EC 1.1.3.15]
- HAO2 (142000717): (S)-2-hydroxy-acid oxidase [K11517; EC 1.1.3.15]
- HACL1 (141983033): 2-hydroxyacyl-CoA lyase [K12261; EC 4.1.2.63]
- HSD17B4 (141987568): (3R)-3-hydroxyacyl-CoA dehydrogenase / 3a,7a,12a-trihydroxy-5b-cholest-24-enoyl-CoA hydratase / enoyl-CoA hydratase 2 [K12405; EC 1.1.1.-, 4.2.1.107, 4.2.1.119]
- DECR2 (141994451): 2,4-dienoyl-CoA reductase [(3E)-enoyl-CoA-producing], peroxisomal [K13237; EC 1.3.1.124]
- NOS2 (142000620): nitric-oxide synthase, inducible [K13241; EC 1.14.13.39]
- PMVK (141977359): phosphomevalonate kinase [K13273; EC 2.7.4.2]
- PRDX1 (141992983): peroxiredoxin 1 [K13279; EC 1.11.1.24]
- GSTK1 (141984648): glutathione S-transferase kappa 1 [K13299; EC 2.5.1.18]
- 142000744: glutathione S-transferase kappa 1 [K13299; EC 2.5.1.18]
- PEX16 (141989090): peroxin-16 [K13335]
- PEX3 (141984953): peroxin-3 [K13336]
- PEX1 (141983147): peroxin-1 [K13338; EC 3.6.4.-]
- PEX6 (141985557): peroxin-6 [K13339; EC 3.6.4.-]
- PEX26 (141977240): peroxin-26 [K13340]
- PEX7 (141984014): peroxin-7 [K13341]
- PEX5 (141974622): peroxin-5 [K13342]
- PEX5L (141993821): peroxin-5 [K13342]
- PEX14 (141974360): peroxin-14 [K13343]
- PEX13 (141985420): peroxin-13 [K13344]
- PEX12 (142000290): peroxin-12 [K13345]
- PEX10 (142000721): peroxin-10 [K13346; EC 2.3.2.27]
- MPV17L2 (141977945): protein Mpv17 [K13348]
- MPV17 (141984320): protein Mpv17 [K13348]
- PXMP4 (141997844): peroxisomal membrane protein 4 [K13350]
- PEX11A (141995332): peroxin-11A [K13351]
- PEX11B (141977202): peroxin-11B [K13352]
- SLC25A17 (141980438): solute carrier family 25 (peroxisomal adenine nucleotide transporter), member 17 [K13354]
- NUDT19 (141996859): acyl-coenzyme A diphosphatase NUDT19, mitochondrial [K13355; EC 3.6.1.77]
- FAR2 (141975511): alcohol-forming fatty acyl-CoA reductase [K13356; EC 1.2.1.84]
- FAR1 (141988939): alcohol-forming fatty acyl-CoA reductase [K13356; EC 1.2.1.84]
- NUDT7 (141996874): peroxisomal coenzyme A diphosphatase NUDT7 [K17879; EC 3.6.1.77]

This pathway is Peroxisome - Natator depressus (flatback sea turtle).
KEGG pathway nds04146
Class: Cellular Processes > Transport and catabolism

Peroxisomes are essential organelles that play a key role in redox signalling and lipid homeostasis. They contribute to many crucial metabolic processes such as fatty acid oxidation, biosynthesis of ether lipids and free radical detoxification. The biogenesis of peroxisomes starts with the early peroxins PEX3, PEX16 and PEX19 and proceeds via several steps. The import of membrane proteins into peroxisomes needs PEX19 for recognition, targeting and insertion via docking at PEX3. Matrix proteins in the cytosol are recognized by peroxisomal targeting signals (PTS) and transported to the docking complex at the peroxisomal membrane. Peroxisomes' deficiencies lead to severe and often fatal inherited peroxisomal disorders (PD). PDs are usually classified in two groups. The first group is disorders of peroxisome biogenesis which include Zellweger syndrome, and the second group is single peroxisomal enzyme deficiencies.
